Organism: Kineothrix MB12-C1, genome GCF_030863805.1 (Clostridia); 3 of 12 orthologous groups of one pathway present.

- MenH, 2-succinyl-6-hydroxy-2,4-cyclohexadiene-1-carboxylate synthase (COG0596; EC 4.2.99.20): RBB56_RS02930 (WP_306720910.1, 285 aa), RBB56_RS03450 (WP_306721008.1, 401 aa), RBB56_RS04035 (WP_306721119.1, 313 aa), RBB56_RS05060 (WP_306721305.1, 291 aa), RBB56_RS05855 (WP_306721447.1, 249 aa), RBB56_RS09345 (WP_306718587.1, 315 aa), RBB56_RS11060 (WP_306719012.1, 285 aa)
- MenA, 1,4-dihydroxy-2-naphthoate polyprenyltransferase (COG1575; EC 2.5.1.74): RBB56_RS14545 (WP_306719685.1, 298 aa)
- MtnN, Futalosine hydrolase (COG0775; EC 3.2.2.26): RBB56_RS09760 (WP_306718680.1, 232 aa)
Not found in this genome: MenF (COG1169), MenD (COG1165), MenC (COG1441), MenE/FadK (COG0318), MenB (COG0447), FadM (COG0824), MqnA (COG1427), Add (COG1816), MqnD (COG2107)

Pathway or system: Menaquinone biosynthesis.
